Organism: Beta vulgaris
Source: MapMan bin assignment (PLAZA 5.0)

Genes assigned to this bin (13):
EL10Ac2g03489, EL10Ac2g04458, EL10Ac2g04459, EL10Ac2g04461, EL10Ac2g04464, EL10Ac3g05430, EL10Ac3g07010, EL10Ac4g08083, EL10Ac5g11066, EL10Ac7g15938, EL10Ac7g17125, EL10Ac7g17205, EL10Ac9g21689

MapMan bin: Protein modification > phosphorylation > TKL protein kinase superfamily > protein kinase (CrlRLK1)
Identifier: 18.4.1.16
Parent bin: Protein modification > phosphorylation > TKL protein kinase superfamily
